# Cep85
Organism: Rattus norvegicus (translated from human by orthology)
Evidence: text mining, prediction, high-throughput screens or automatic expansion of pathway diagrams; not curated as such by hand
Identifier: A0A0G2JUV7

Text-mined or predicted regulation:
1. Gata2 (Endothelial transcription factor GATA-2) regulates transcription of Cep85 [PAZAR, DoRothEA confidence D; PMID 21808000]
2. Transcription factors without a cited paper, each regulates transcription of Cep85: A0A8I5ZMQ8 [ENCODE-proximal, PAZAR, DoRothEA confidence D]; A6JL80 [ReMap, DoRothEA confidence D]; Egr1, Ets1, Fos, Foxa1, Hnf4a, Spi1 [PAZAR, DoRothEA confidence D]